Tetrahydrofolate biosynthesis in Colletotrichum orbiculare MAFF 240422

Class: Cofactor biosynthesis. Proteins placed by automatic annotation (unreviewed entries).

Sub-pathway: 7,8-dihydrofolate from 2-amino-4-hydroxy-6-hydroxymethyl-7,8-dihydropteridine diphosphate and 4-aminobenzoate
Step 1 of 2: dihydropteroate synthase (EC 2.5.1.15); 2-amino-4-hydroxy-6-hydroxymethyldihydropteridine diphosphokinase (EC 2.7.6.3); dihydroneopterin aldolase (EC 4.1.2.25). Genes: fol1 (Cob_v004197, A0A484FXR5)
  (7,8-dihydropterin-6-yl)methyl diphosphate + 4-aminobenzoate = 7,8-dihydropteroate + diphosphate [RHEA:19949]
  6-hydroxymethyl-7,8-dihydropterin + ATP = (7,8-dihydropterin-6-yl)methyl diphosphate + AMP + H(+) [RHEA:11412]
  7,8-dihydroneopterin = 6-hydroxymethyl-7,8-dihydropterin + glycolaldehyde [RHEA:10540]

Not placed at a step:
Other members. Genes: DYR (Cob_v002938, N4UT78)
